# Cell cycle organisation > mitosis and meiosis > metaphase to anaphase transition > Anaphase-Promoting Complex/Cyclosome (APC/C)-dependent ubiquitination > APC/C E3 ubiquitin protein ligase complex > arc lamp subcomplex > component APC8

Organism: Utricularia gibba
Source: MapMan bin assignment (PLAZA 5.0)

Genes assigned to this bin (1):
- unitig_0.g2210

Identifier: 13.3.3.1.1.2.4
Parent bin: Cell cycle organisation > mitosis and meiosis > metaphase to anaphase transition > Anaphase-Promoting Complex/Cyclosome (APC/C)-dependent ubiquitination > APC/C E3 ubiquitin protein ligase complex > arc lamp subcomplex
